Pathway: C5-Branched dibasic acid metabolism - Rodentibacter caecimuris
KEGG pathway rhey00660
Organism: Rodentibacter caecimuris (Prokaryotes > Bacteria > other Gammaproteobacteria > Rodentibacter)
Projected from a reference pathway through KEGG orthologs, so not all of it need apply to this organism.
Class: Metabolism > Carbohydrate metabolism

Isoleucine biosynthesis, pyruvate => 2-oxobutanoate (module M00535, partly present)
Step 1: Pyruvate => (R)-2-Methylmalate. Reaction R07399. No gene is listed for this step.
Step 2: (R)-2-Methylmalate <=> 2-Methylmaleate. (R)-2-Methylmalate <=> 2-Methylmaleate + H2O (R03896, EC 4.2.1.35). Catalysed by 3-isopropylmalate/(R)-2-methylmalate dehydratase large subunit: leuC (FEE42_10795); 3-isopropylmalate/(R)-2-methylmalate dehydratase small subunit: leuD (FEE42_10790).
Step 3: 2-Methylmaleate <=> D-erythro-3-Methylmalate. 2-Methylmaleate + H2O <=> D-erythro-3-Methylmalate (R03898, EC 4.2.1.35). Catalysed by 3-isopropylmalate/(R)-2-methylmalate dehydratase large subunit: leuC; 3-isopropylmalate/(R)-2-methylmalate dehydratase small subunit: leuD.
Step 4: D-erythro-3-Methylmalate <=> 2-Oxobutanoate. 2-Oxobutanoate + CO2 + NADH + H+ <=> D-erythro-3-Methylmalate + NAD+ (R00994, EC 1.1.1.85). Catalysed by 3-isopropylmalate dehydrogenase: leuB (FEE42_10800).

Further reactions
Pyruvate => (S)-2-Acetolactate. (S)-2-Acetolactate + CO2 <=> 2 Pyruvate (R00226, EC 2.2.1.6). Catalysed by acetolactate synthase I/II/III large subunit: FEE42_03010, FEE42_08495; acetolactate synthase I/III small subunit: ilvN (FEE42_03005); acetolactate synthase II small subunit: ilvM (FEE42_08500).
Itaconate <=> Itaconyl-CoA. ATP + Itaconate + CoA <=> ADP + Orthophosphate + Itaconyl-CoA (R02404, EC 6.2.1.5). Catalysed by succinyl-CoA synthetase alpha subunit: sucD (FEE42_01415); succinyl-CoA synthetase beta subunit: sucC (FEE42_01410).

Compounds on the reference map, across all species
Pyruvate; Acetyl-CoA; L-Glutamate; 2-Oxoglutarate; Acetate; Glyoxylate; Propanoyl-CoA; 2-Oxobutanoate; cis-Aconitate; Itaconate; Itaconyl-CoA; 4-Methylene-L-glutamate; (R)-Acetoin; (3S)-Citramalyl-CoA; 4-Methylene-L-glutamine; Mesaconate; 2-Methylmaleate; trans-Aconitate; (R)-2-Methylmalate; (S)-2-Methylmalate; 2-Hydroxyglutarate; Propanoyl phosphate; L-threo-3-Methylaspartate; (S)-2-Acetolactate; L-erythro-3-Methylmalyl-CoA; 2-Methylfumaryl-CoA; L-threo-3-Methylmalate; Methyloxaloacetate; D-threo-3-Methylmalate; D-erythro-3-Methylmalate; Parapyruvate; 4-Hydroxy-4-methylglutamate; 4-Methylene-2-oxoglutarate; 4-Methyl-L-glutamate; 2-Hydroxyparaconate

Related pathways
Glycolysis / Gluconeogenesis; Citrate cycle (TCA cycle); Alanine, aspartate and glutamate metabolism; Valine, leucine and isoleucine biosynthesis; Pyruvate metabolism; Propanoate metabolism; Nicotinate and nicotinamide metabolism
